Organism: Candidatus Planktophila vernalis. Proteins placed by automatic annotation (unreviewed entries).

Sub-pathway: (R)-pantoate from 3-methyl-2-oxobutanoate
Step 1 of 2: 3-methyl-2-oxobutanoate hydroxymethyltransferase (EC 2.1.2.11). Genes: panB (A7sIIA15_02030, A0A249KSB6)
  (6R)-5,10-methylene-5,6,7,8-tetrahydrofolate + 3-methyl-2-oxobutanoate + H2O = 2-dehydropantoate + (6S)-5,6,7,8-tetrahydrofolate [RHEA:11824]

Sub-pathway: (R)-pantothenate from (R)-pantoate and beta-alanine
Step 1 of 1: pantoate--beta-alanine ligase (AMP-forming) (EC 6.3.2.1). Genes: panC (A7sIIA15_00520, A0A249KRJ4)
  (R)-pantoate + beta-alanine + ATP = (R)-pantothenate + AMP + diphosphate + H(+) [RHEA:10912]

Pathway: (R)-pantothenate biosynthesis (cofactor biosynthesis) in Candidatus Planktophila vernalis.
